A KEGG organism pathway
Organism: Tupaia chinensis (Chinese tree shrew) (Eukaryotes > Animals > Mammals > Scandentia)
Projected from a reference pathway through KEGG orthologs, so not all of it need apply to this organism.

## Reaction sequence 1
1. (6Z,9Z,12Z,15Z,18Z,21Z)-Tetracosahexaenoyl-CoA => (2E,6Z,9Z,12Z,15Z,18Z,21Z)-Tetracosaheptaenoyl-CoA. (6Z,9Z,12Z,15Z,18Z,21Z)-Tetracosahexaenoyl-CoA + Oxygen <=> (2E,6Z,9Z,12Z,15Z,18Z,21Z)-Tetracosaheptaenoyl-CoA + Hydrogen peroxide (R07934, EC 1.3.3.6). Catalysed by acyl-CoA oxidase: ACOX1 (102482193), ACOX3 (102486878).
2. (2E,6Z,9Z,12Z,15Z,18Z,21Z)-Tetracosaheptaenoyl-CoA => (3R,6Z,9Z,12Z,15Z,18Z,21Z)-3-Hydroxytetracosahexaenoyl-CoA. (3R,6Z,9Z,12Z,15Z,18Z,21Z)-3-Hydroxytetracosahexaenoyl-CoA <=> (2E,6Z,9Z,12Z,15Z,18Z,21Z)-Tetracosaheptaenoyl-CoA + H2O (R07935, EC 4.2.1.119). Catalysed by (3R)-3-hydroxyacyl-CoA dehydrogenase / 3a,7a,12a-trihydroxy-5b-cholest-24-enoyl-CoA hydratase / enoyl-CoA hydratase 2: HSD17B4 (102468828).
3. (3R,6Z,9Z,12Z,15Z,18Z,21Z)-3-Hydroxytetracosahexaenoyl-CoA => (6Z,9Z,12Z,15Z,18Z,21Z)-3-Oxotetracosahexaenoyl-CoA. (3R,6Z,9Z,12Z,15Z,18Z,21Z)-3-Hydroxytetracosahexaenoyl-CoA + NAD+ <=> (6Z,9Z,12Z,15Z,18Z,21Z)-3-Oxotetracosahexaenoyl-CoA + NADH + H+ (R07936, EC 1.1.1.-). Catalysed by (3R)-3-hydroxyacyl-CoA dehydrogenase / 3a,7a,12a-trihydroxy-5b-cholest-24-enoyl-CoA hydratase / enoyl-CoA hydratase 2: HSD17B4.
4. (6Z,9Z,12Z,15Z,18Z,21Z)-3-Oxotetracosahexaenoyl-CoA => (4Z,7Z,10Z,13Z,16Z,19Z)-Docosahexaenoyl-CoA. (4Z,7Z,10Z,13Z,16Z,19Z)-Docosahexaenoyl-CoA + Acetyl-CoA <=> CoA + (6Z,9Z,12Z,15Z,18Z,21Z)-3-Oxotetracosahexaenoyl-CoA (R07937, EC 2.3.1.16, 2.3.1.176). Catalysed by acetyl-CoA acyltransferase 1: ACAA1 (102470441); sterol carrier protein 2: SCP2 (102487249).
5. New starting compound: (6Z,9Z,12Z,15Z,18Z)-Tetracosapentaenoyl-CoA => (2E,6Z,9Z,12Z,15Z,18Z)-Tetracosahexaenoyl-CoA. (6Z,9Z,12Z,15Z,18Z)-Tetracosapentaenoyl-CoA + Oxygen <=> (2E,6Z,9Z,12Z,15Z,18Z)-Tetracosahexaenoyl-CoA + Hydrogen peroxide (R07950, EC 1.3.3.6). Catalysed by acyl-CoA oxidase: ACOX1, ACOX3.
6. (2E,6Z,9Z,12Z,15Z,18Z)-Tetracosahexaenoyl-CoA => (3R,6Z,9Z,12Z,15Z,18Z)-3-Hydroxytetracosapentaenoyl-CoA. (3R,6Z,9Z,12Z,15Z,18Z)-3-Hydroxytetracosapentaenoyl-CoA <=> (2E,6Z,9Z,12Z,15Z,18Z)-Tetracosahexaenoyl-CoA + H2O (R07951, EC 4.2.1.119). Catalysed by (3R)-3-hydroxyacyl-CoA dehydrogenase / 3a,7a,12a-trihydroxy-5b-cholest-24-enoyl-CoA hydratase / enoyl-CoA hydratase 2: HSD17B4.
7. (3R,6Z,9Z,12Z,15Z,18Z)-3-Hydroxytetracosapentaenoyl-CoA => (6Z,9Z,12Z,15Z,18Z)-3-Oxotetracosapentaenoyl-CoA. (3R,6Z,9Z,12Z,15Z,18Z)-3-Hydroxytetracosapentaenoyl-CoA + NAD+ <=> (6Z,9Z,12Z,15Z,18Z)-3-Oxotetracosapentaenoyl-CoA + NADH + H+ (R07952, EC 1.1.1.-). Catalysed by (3R)-3-hydroxyacyl-CoA dehydrogenase / 3a,7a,12a-trihydroxy-5b-cholest-24-enoyl-CoA hydratase / enoyl-CoA hydratase 2: HSD17B4.
8. (6Z,9Z,12Z,15Z,18Z)-3-Oxotetracosapentaenoyl-CoA => (4Z,7Z,10Z,13Z,16Z)-Docosapentaenoyl-CoA. (4Z,7Z,10Z,13Z,16Z)-Docosapentaenoyl-CoA + Acetyl-CoA <=> CoA + (6Z,9Z,12Z,15Z,18Z)-3-Oxotetracosapentaenoyl-CoA (R07953, EC 2.3.1.16, 2.3.1.176). Catalysed by acetyl-CoA acyltransferase 1: ACAA1; sterol carrier protein 2: SCP2.

## Further reactions
- (4Z,7Z,10Z,13Z,16Z,19Z)-Docosahexaenoyl-CoA => (4Z,7Z,10Z,13Z,16Z,19Z)-Docosahexaenoic acid. (4Z,7Z,10Z,13Z,16Z,19Z)-Docosahexaenoyl-CoA + H2O <=> CoA + (4Z,7Z,10Z,13Z,16Z,19Z)-Docosahexaenoic acid (R08180, EC 3.1.2.2). Catalysed by acyl-coenzyme A thioesterase 1/2/4: ACOT4 (102502559), ACOT2 (102502991), 102487858.
- Palmitoyl-CoA => Hexadecanoic acid. Palmitoyl-CoA + H2O <=> CoA + Hexadecanoic acid (R01274, EC 3.1.2.2). Catalysed by acyl-coenzyme A thioesterase 1/2/4: ACOT4, ACOT2, 102487858; acyl-coenzyme A thioesterase 7: ACOT7 (102478970).
- Palmitoyl-CoA => 3-Oxostearoyl-CoA + CO2 + CoA. Malonyl-CoA + Palmitoyl-CoA <=> 3-Oxostearoyl-CoA + CoA + CO2 (R07758, EC 2.3.1.199). Catalysed by elongation of very long chain fatty acids protein 6: ELOVL6 (102483326).
- 3-Oxostearoyl-CoA + NADPH + H+ => NADP+ + 3-Hydroxyoctadecanoyl-CoA. 3-Oxostearoyl-CoA + NADPH + H+ <=> 3-Hydroxyoctadecanoyl-CoA + NADP+ (R07759, EC 1.1.1.330). Catalysed by 17beta-estradiol 17-dehydrogenase / very-long-chain 3-oxoacyl-CoA reductase: HSD17B12 (102495234).
- 3-Hydroxyoctadecanoyl-CoA => (2E)-Octadecenoyl-CoA. 3-Hydroxyoctadecanoyl-CoA <=> (2E)-Octadecenoyl-CoA + H2O (R07760, EC 4.2.1.134). Catalysed by very-long-chain (3R)-3-hydroxyacyl-CoA dehydratase: HACD1 (102477817), HACD2 (102490208), HACD4 (102497590), HACD3 (102479872).
- NADPH + H+ + (2E)-Octadecenoyl-CoA => Stearoyl-CoA. (2E)-Octadecenoyl-CoA + NADPH + H+ <=> Stearoyl-CoA + NADP+ (R07761, EC 1.3.1.93). Catalysed by very-long-chain enoyl-CoA reductase: TECR (102480210).
- Stearoyl-CoA => Oleoyl-CoA. Stearoyl-CoA + 2 Ferrocytochrome b5 + Oxygen + 2 H+ <=> Oleoyl-CoA + 2 Ferricytochrome b5 + 2 H2O (R02222, EC 1.14.19.1). Catalysed by stearoyl-CoA desaturase (Delta-9 desaturase): SCD5 (102478161), SCD (102503149).
- Oleoyl-CoA => (9Z)-Octadecenoic acid. Oleoyl-CoA + H2O <=> CoA + (9Z)-Octadecenoic acid (R08176, EC 3.1.2.2). Catalysed by acyl-coenzyme A thioesterase 1/2/4: ACOT4, ACOT2, 102487858; acyl-coenzyme A thioesterase 7: ACOT7.
- Linoleoyl-CoA => gamma-Linolenoyl-CoA. Linoleoyl-CoA + 2 Ferrocytochrome b5 + Oxygen + 2 H+ <=> gamma-Linolenoyl-CoA + 2 Ferricytochrome b5 + 2 H2O (R03814, EC 1.14.19.3). Catalysed by acyl-CoA 6-desaturase (Delta-6 desaturase): FADS2 (102475407).
- gamma-Linolenoyl-CoA => (6Z,9Z,12Z)-Octadecatrienoic acid. gamma-Linolenoyl-CoA + H2O <=> CoA + (6Z,9Z,12Z)-Octadecatrienoic acid (R08181, EC 3.1.2.2). Catalysed by acyl-coenzyme A thioesterase 1/2/4: ACOT4, ACOT2, 102487858; acyl-coenzyme A thioesterase 7: ACOT7.
- Linoleoyl-CoA => Linoleate. Linoleoyl-CoA + H2O <=> CoA + Linoleate (R08177, EC 3.1.2.2). Catalysed by acyl-coenzyme A thioesterase 1/2/4: ACOT4, ACOT2, 102487858; acyl-coenzyme A thioesterase 7: ACOT7.
- (9Z,12Z,15Z)-Octadecatrienoyl-CoA => (6Z,9Z,12Z,15Z)-Octadecatetraenoyl-CoA. (9Z,12Z,15Z)-Octadecatrienoyl-CoA + 2 Ferrocytochrome b5 + Oxygen + 2 H+ <=> (6Z,9Z,12Z,15Z)-Octadecatetraenoyl-CoA + 2 Ferricytochrome b5 + 2 H2O (R07933, EC 1.14.19.3). Catalysed by acyl-CoA 6-desaturase (Delta-6 desaturase): FADS2.
- (9Z,12Z,15Z)-Octadecatrienoyl-CoA => (9Z,12Z,15Z)-Octadecatrienoic acid. (9Z,12Z,15Z)-Octadecatrienoyl-CoA + H2O <=> CoA + (9Z,12Z,15Z)-Octadecatrienoic acid (R08178, EC 3.1.2.2). Catalysed by acyl-coenzyme A thioesterase 1/2/4: ACOT4, ACOT2, 102487858; acyl-coenzyme A thioesterase 7: ACOT7.
- Oleoyl-CoA => (6Z,9Z)-Octadecadienoyl-CoA. Oleoyl-CoA + 2 Ferrocytochrome b5 + Oxygen + 2 H+ <=> (6Z,9Z)-Octadecadienoyl-CoA + 2 Ferricytochrome b5 + 2 H2O (R12167, EC 1.14.19.3). Catalysed by acyl-CoA 6-desaturase (Delta-6 desaturase): FADS2.
- Stearoyl-CoA => Octadecanoic acid. Stearoyl-CoA + H2O <=> CoA + Octadecanoic acid (R08174, EC 3.1.2.2). Catalysed by acyl-coenzyme A thioesterase 1/2/4: ACOT4, ACOT2, 102487858; acyl-coenzyme A thioesterase 7: ACOT7.
- Eicosanoyl-CoA => Icosanoic acid. Eicosanoyl-CoA + H2O <=> CoA + Icosanoic acid (R08175, EC 3.1.2.2). Catalysed by acyl-coenzyme A thioesterase 1/2/4: ACOT4, ACOT2, 102487858.
- (9Z,12Z,15Z,18Z,21Z)-Tetracosapentaenoyl-CoA => (6Z,9Z,12Z,15Z,18Z,21Z)-Tetracosahexaenoyl-CoA. (9Z,12Z,15Z,18Z,21Z)-Tetracosapentaenoyl-CoA + 2 Ferrocytochrome b5 + Oxygen + 2 H+ <=> (6Z,9Z,12Z,15Z,18Z,21Z)-Tetracosahexaenoyl-CoA + 2 Ferricytochrome b5 + 2 H2O (R11110, EC 1.14.19.3). Catalysed by acyl-CoA 6-desaturase (Delta-6 desaturase): FADS2.
- (9Z,12Z,15Z,18Z)-Tetracosatetraenoyl-CoA => (6Z,9Z,12Z,15Z,18Z)-Tetracosapentaenoyl-CoA. (9Z,12Z,15Z,18Z)-Tetracosatetraenoyl-CoA + 2 Ferrocytochrome b5 + Oxygen + 2 H+ <=> (6Z,9Z,12Z,15Z,18Z)-Tetracosapentaenoyl-CoA + 2 Ferricytochrome b5 + 2 H2O (R11111, EC 1.14.19.3). Catalysed by acyl-CoA 6-desaturase (Delta-6 desaturase): FADS2.
- Icosenoyl-CoA => (8Z,11Z)-Icosadienoyl-CoA. Icosenoyl-CoA + 2 Ferrocytochrome b5 + Oxygen + 2 H+ <=> (8Z,11Z)-Icosadienoyl-CoA + 2 Ferricytochrome b5 + 2 H2O (R12168, EC 1.14.19.3). Catalysed by acyl-CoA 6-desaturase (Delta-6 desaturase): FADS2.
- (8Z,11Z)-Icosadienoyl-CoA => (5Z,8Z,11Z)-Icosatrienoyl-CoA. (8Z,11Z)-Icosadienoyl-CoA + 2 Ferrocytochrome b5 + Oxygen + 2 H+ <=> (5Z,8Z,11Z)-Icosatrienoyl-CoA + 2 Ferricytochrome b5 + 2 H2O (R12169, EC 1.14.19.44). Catalysed by acyl-CoA (8-3)-desaturase (Delta-5 desaturase): FADS1 (102500595).
- (11Z,14Z,17Z)-Icosatrienoyl-CoA => (8Z,11Z,14Z,17Z)-Icosatetraenoyl-CoA. (11Z,14Z,17Z)-Icosatrienoyl-CoA + 2 Ferrocytochrome b5 + Oxygen + 2 H+ <=> (8Z,11Z,14Z,17Z)-Icosatetraenoyl-CoA + 2 Ferricytochrome b5 + 2 H2O (R12170, EC 1.14.19.3). Catalysed by acyl-CoA 6-desaturase (Delta-6 desaturase): FADS2.
- (8Z,11Z,14Z,17Z)-Icosatetraenoyl-CoA => (5Z,8Z,11Z,14Z,17Z)-Icosapentaenoyl-CoA. (8Z,11Z,14Z,17Z)-Icosatetraenoyl-CoA + 2 Ferrocytochrome b5 + Oxygen + 2 H+ <=> (5Z,8Z,11Z,14Z,17Z)-Icosapentaenoyl-CoA + 2 Ferricytochrome b5 + 2 H2O (R11060, EC 1.14.19.44). Catalysed by acyl-CoA (8-3)-desaturase (Delta-5 desaturase): FADS1.
- (5Z,8Z,11Z,14Z,17Z)-Icosapentaenoyl-CoA => (5Z,8Z,11Z,14Z,17Z)-Icosapentaenoic acid. (5Z,8Z,11Z,14Z,17Z)-Icosapentaenoyl-CoA + H2O <=> CoA + (5Z,8Z,11Z,14Z,17Z)-Icosapentaenoic acid (R08179, EC 3.1.2.2). Catalysed by acyl-coenzyme A thioesterase 1/2/4: ACOT4, ACOT2, 102487858.
- (11Z,14Z)-Icosadienoyl-CoA => 8,11,14-Eicosatrienoyl-CoA. (11Z,14Z)-Icosadienoyl-CoA + 2 Ferrocytochrome b5 + Oxygen + 2 H+ <=> 8,11,14-Eicosatrienoyl-CoA + 2 Ferricytochrome b5 + 2 H2O (R12171, EC 1.14.19.3). Catalysed by acyl-CoA 6-desaturase (Delta-6 desaturase): FADS2.
- 8,11,14-Eicosatrienoyl-CoA => Dihomo-gamma-linolenate. 8,11,14-Eicosatrienoyl-CoA + H2O <=> CoA + Dihomo-gamma-linolenate (R08182, EC 3.1.2.2). Catalysed by acyl-coenzyme A thioesterase 1/2/4: ACOT4, ACOT2, 102487858.
- 8,11,14-Eicosatrienoyl-CoA => Arachidonyl-CoA. 8,11,14-Eicosatrienoyl-CoA + 2 Ferrocytochrome b5 + Oxygen + 2 H+ <=> Arachidonyl-CoA + 2 Ferricytochrome b5 + 2 H2O (R11059, EC 1.14.19.44). Catalysed by acyl-CoA (8-3)-desaturase (Delta-5 desaturase): FADS1.
- Arachidonyl-CoA => Arachidonate. Arachidonyl-CoA + H2O <=> CoA + Arachidonate (R08183, EC 3.1.2.2). Catalysed by acyl-coenzyme A thioesterase 1/2/4: ACOT4, ACOT2, 102487858.
- Palmitoyl-CoA => Sapienoyl-CoA. Palmitoyl-CoA + 2 Ferrocytochrome b5 + Oxygen + 2 H+ <=> Sapienoyl-CoA + 2 Ferricytochrome b5 + 2 H2O (R12172, EC 1.14.19.3). Catalysed by acyl-CoA 6-desaturase (Delta-6 desaturase): FADS2.
- Palmitoyl-CoA => Palmitoleoyl-CoA. Palmitoyl-CoA + 2 Ferrocytochrome b5 + Oxygen + 2 H+ <=> Palmitoleoyl-CoA + 2 Ferricytochrome b5 + 2 H2O (R12173, EC 1.14.19.1). Catalysed by stearoyl-CoA desaturase (Delta-9 desaturase): SCD5, SCD.

## Other genes on the map
- ELOVL1 (102482262): ELOVL fatty acid elongase 1 [K10247; EC 2.3.1.199]
- ELOVL2 (102468519): ELOVL fatty acid elongase 2 [K10205; EC 2.3.1.199]
- ELOVL3 (102494220): ELOVL fatty acid elongase 3 [K10248; EC 2.3.1.199]
- ELOVL4 (102475313): ELOVL fatty acid elongase 4 [K10249; EC 2.3.1.199]
- 102489276: elongation of very long chain fatty acids protein 1-like [K10249; EC 2.3.1.199]
- ELOVL5 (102476603): ELOVL fatty acid elongase 5 [K10244; EC 2.3.1.199]
- ELOVL7 (102490443): ELOVL fatty acid elongase 7 [K10250; EC 2.3.1.199]
- 102472797: acyl-coenzyme A amino acid N-acyltransferase 2-like [K00659; EC 2.3.1.65, 3.1.2.27, 3.1.2.2]
- BAAT (102473647): bile acid-CoA:amino acid N-acyltransferase [K00659; EC 2.3.1.65, 3.1.2.27, 3.1.2.2]

## Compounds on the reference map, across all species
Palmitoyl-CoA; Arachidonate; Hexadecanoic acid; Stearoyl-CoA; Oleoyl-CoA; (9Z)-Octadecenoic acid; Oleoyl-[acyl-carrier protein]; Octadecanoic acid; Linoleate; Eicosanoyl-CoA; Linoleoyl-CoA; Arachidonyl-CoA; gamma-Linolenoyl-CoA; Dihomo-gamma-linolenate; 8,11,14-Eicosatrienoyl-CoA; Octadecanoyl-[acyl-carrier protein]; Hexadecanoyl-[acp]; Icosanoic acid; (6Z,9Z,12Z)-Octadecatrienoic acid; (9Z,12Z,15Z)-Octadecatrienoic acid; (5Z,8Z,11Z,14Z,17Z)-Icosapentaenoic acid; (4Z,7Z,10Z,13Z,16Z,19Z)-Docosahexaenoic acid; Docosanoic acid; Erucic acid; Tetracosanoic acid; (15Z)-Tetracosenoic acid; Linoleoyl-[acyl-carrier protein]; alpha-Linolenoyl-ACP; (9Z,12Z,15Z)-Octadecatrienoyl-CoA; (6Z,9Z,12Z,15Z)-Octadecatetraenoyl-CoA; (8Z,11Z,14Z,17Z)-Icosatetraenoyl-CoA; (5Z,8Z,11Z,14Z,17Z)-Icosapentaenoyl-CoA; (7Z,10Z,13Z,16Z,19Z)-Docosapentaenoyl-CoA; (9Z,12Z,15Z,18Z,21Z)-Tetracosapentaenoyl-CoA; (6Z,9Z,12Z,15Z,18Z,21Z)-Tetracosahexaenoyl-CoA; (4Z,7Z,10Z,13Z,16Z,19Z)-Docosahexaenoyl-CoA; (7Z,10Z,13Z,16Z)-Docosatetraenoyl-CoA; (9Z,12Z,15Z,18Z)-Tetracosatetraenoyl-CoA; (6Z,9Z,12Z,15Z,18Z)-Tetracosapentaenoyl-CoA; (4Z,7Z,10Z,13Z,16Z)-Docosapentaenoyl-CoA; (11Z,14Z,17Z)-Icosatrienoyl-CoA; (11Z,14Z)-Icosadienoyl-CoA; (7Z,10Z,13Z,16Z,19Z)-Docosapentaenoic acid; Icosatrienoic acid; Icosadienoic acid; Icosenoic acid; Adrenic acid; Docosanoyl-CoA; Tetracosanoyl-CoA; Icosenoyl-CoA; Docosenoyl-CoA; Tetracosenoyl-CoA; (13Z,16Z)-Docosadienoic acid; (13Z,16Z)-Docosadienoyl-CoA; Ximenoyl-CoA; Palmitoleoyl-CoA; Cerotoyl-CoA; Montanoyl-CoA; (6Z,9Z)-Octadecadienoyl-CoA; (8Z,11Z)-Icosadienoyl-CoA; (5Z,8Z,11Z)-Icosatrienoyl-CoA; (7Z,10Z,13Z)-Docosatrienoyl-CoA; Sapienoyl-CoA; cis-Vaccenoyl-CoA; Paullinoyl-CoA; (11Z,14Z,17Z,20Z,23Z)-Hexacosapentaenoyl-CoA; (13Z,16Z,19Z,22Z,25Z)-Octacosapentaenoyl-CoA; (8Z,11Z,14Z,17Z,20Z,23Z)-Hexacosahexaenoyl-CoA; (10Z,13Z,16Z,19Z,22Z,25Z)-Octacosahexaenoyl-CoA; (11Z,14Z,17Z,20Z)-Hexacosatetraenoyl-CoA; (13Z,16Z,19Z,22Z)-Octacosatetraenoyl-CoA; (8Z,11Z,14Z,17Z,20Z)-Hexacosapentaenoyl-CoA; (10Z,13Z,16Z,19Z,22Z)-Octacosapentaenoyl-CoA; (6Z,9Z)-Hexadecadienoyl-CoA

The pathway described above: Biosynthesis of unsaturated fatty acids - Tupaia chinensis (Chinese tree shrew)
KEGG pathway tup01040
Class: Metabolism > Lipid metabolism

## Modules complete in this genome
- Fatty acid elongation in endoplasmic reticulum (M00415)
- beta-Oxidation, peroxisome, VLCFA (M00861)
